One subsystem of Haecon_GEMv07 (haecon-GEM), a genome-scale metabolic model of Haemonchus contortus: 60 reactions and 24 genes.

reaction | equation | compartment | EC | gene rule | PMID
MAR02472 | H+ + linolenoyl-CoA + NADPH + O2 -> (6Z,9Z,12Z,15Z)-octadecatetraenoyl-CoA + 2 H2O + NADP+ | cytosol | - | V3C99_008394 or V3C99_010365 | -
MAR02475 | (6Z,9Z,12Z,15Z)-octadecatetraenoyl-CoA + H+ + malonyl-CoA -> 3-keto-eicosa-8,11,14,17-all-cis-tetraenoyl-CoA + CO2 + CoA | cytosol | - | V3C99_007688 | 10970790
MAR02478 | 3-keto-eicosa-8,11,14,17-all-cis-tetraenoyl-CoA + H+ + NADPH -> 3(S)-hydroxy-all-cis-8,11,14,17-eicosatetraenoyl-CoA + NADP+ | cytosol | - | V3C99_001435 | 10970790
MAR02480 | 3(S)-hydroxy-all-cis-8,11,14,17-eicosatetraenoyl-CoA -> eicosa-(2E,8Z,11Z,14Z,17Z)-pentaenoyl-CoA + H2O | cytosol | - | V3C99_009505 or V3C99_017723 | 10970790
MAR02482 | eicosa-(2E,8Z,11Z,14Z,17Z)-pentaenoyl-CoA + H+ + NADPH -> (8Z,11Z,14Z,17Z)-eicosatetraenoyl-CoA + NADP+ | cytosol | - | V3C99_012046 | 10970790
MAR02484 | (8Z,11Z,14Z,17Z)-eicosatetraenoyl-CoA + H+ + NADPH + O2 -> (5Z,8Z,11Z,14Z,17Z)-eicosapentaenoyl-CoA + 2 H2O + NADP+ | cytosol | - | V3C99_008394 or V3C99_010365 | -
MAR02486 | (5Z,8Z,11Z,14Z,17Z)-eicosapentaenoyl-CoA + H+ + malonyl-CoA -> 3-oxo-docosa-7,10,13,16,19-all-cis-pentaenoyl-CoA + CO2 + CoA | cytosol | - | V3C99_007688 | 10970790
MAR02489 | 3-oxo-docosa-7,10,13,16,19-all-cis-pentaenoyl-CoA + H+ + NADPH -> 3(S)-hydroxy-docosa-7,10,13,16,19-all-cis-pentaenoyl-CoA + NADP+ | cytosol | - | V3C99_001435 | 10970790
MAR02491 | 3(S)-hydroxy-docosa-7,10,13,16,19-all-cis-pentaenoyl-CoA -> 2-trans-7,10,13,16,19-all-cis-docosahexaenoyl-CoA + H2O | cytosol | - | V3C99_009505 or V3C99_017723 | 10970790
MAR02493 | 2-trans-7,10,13,16,19-all-cis-docosahexaenoyl-CoA + H+ + NADPH -> (7Z,10Z,13Z,16Z,19Z)-docosapentaenoyl-CoA + NADP+ | cytosol | - | V3C99_012046 | 10970790
MAR02495 | (7Z,10Z,13Z,16Z,19Z)-docosapentaenoyl-CoA + H+ + NADPH + O2 -> (4Z,7Z,10Z,13Z,16Z,19Z)-docosahexaenoyl-CoA + 2 H2O + NADP+ | cytosol | - | - | -
MAR02497 | (7Z,10Z,13Z,16Z,19Z)-docosapentaenoyl-CoA + H+ + malonyl-CoA -> CO2 + CoA + 3-oxo-all-cis-6,9,12,15,18-tetracosapentaenoyl-CoA | cytosol | - | V3C99_007688 | 10970790
MAR02499 | H+ + NADPH + 3-oxo-all-cis-6,9,12,15,18-tetracosapentaenoyl-CoA -> 3(S)-hydroxy-tetracosa-9,12,15,18,21-all-cis-pentaenoyl-CoA + NADP+ | cytosol | - | V3C99_001435 | 10970790
MAR02501 | 3(S)-hydroxy-tetracosa-9,12,15,18,21-all-cis-pentaenoyl-CoA -> 2-trans-9,12,15,18,21-all-cis-tetracosahexaenoyl-CoA + H2O | cytosol | - | V3C99_009505 or V3C99_017723 | 10970790
MAR02503 | 2-trans-9,12,15,18,21-all-cis-tetracosahexaenoyl-CoA + H+ + NADPH -> (9Z,12Z,15Z,18Z,21Z)-tetracosapentaenoyl-CoA + NADP+ | cytosol | - | V3C99_012046 | 10970790
MAR02505 | (9Z,12Z,15Z,18Z,21Z)-tetracosapentaenoyl-CoA + H+ + NADH + O2 -> (6Z,9Z,12Z,15Z,18Z,21Z)-tetracosahexaenoyl-CoA + 2 H2O + NAD+ | cytosol | - | V3C99_008394 or V3C99_010365 | -
MAR02515 | (8Z,11Z,14Z,17Z)-eicosatetraenoyl-CoA + H+ + malonyl-CoA -> 3-oxo-docosa-10,13,16,19-all-cis-tetraenoyl-CoA + CO2 + CoA | cytosol | - | V3C99_007688 | 10970790
MAR02516 | 3-oxo-docosa-10,13,16,19-all-cis-tetraenoyl-CoA + H+ + NADPH -> 3(S)-hydroxy-docosa-10,13,16,19-all-cis-tetraenoyl-CoA + NADP+ | cytosol | - | V3C99_001435 | 10970790
MAR02518 | 3(S)-hydroxy-docosa-10,13,16,19-all-cis-tetraenoyl-CoA -> H2O + trans,cis,cis,cis,cis-2,10,13,16,19-docosapentaenoyl-CoA | cytosol | - | V3C99_009505 or V3C99_017723 | 10970790
MAR02520 | H+ + NADPH + trans,cis,cis,cis,cis-2,10,13,16,19-docosapentaenoyl-CoA -> 10,13,16,19-docosatetraenoyl-CoA + NADP+ | cytosol | - | V3C99_012046 | 10970790
MAR02522 | 10,13,16,19-docosatetraenoyl-CoA + H+ + malonyl-CoA -> 3-oxo-tetracosa-12,15,18,21-all-cis-tetraenoyl-CoA + CO2 + CoA | cytosol | - | V3C99_007688 | 10970790
MAR02524 | 3-oxo-tetracosa-12,15,18,21-all-cis-tetraenoyl-CoA + H+ + NADPH -> 3(S)-hydroxy-tetracosa-12,15,18,21-all-cis-tetraenoyl-CoA + NADP+ | cytosol | - | V3C99_001435 | 10970790
MAR02526 | 3(S)-hydroxy-tetracosa-12,15,18,21-all-cis-tetraenoyl-CoA -> H2O + trans,cis,cis,cis,cis-2,12,15,18,21-tetracosapentaenoyl-CoA | cytosol | - | V3C99_009505 or V3C99_017723 | 10970790
MAR02528 | H+ + NADPH + trans,cis,cis,cis,cis-2,12,15,18,21-tetracosapentaenoyl-CoA -> 12,15,18,21-tetracosatetraenoyl-CoA + NADP+ | cytosol | - | V3C99_012046 | 10970790
MAR02510 | (6Z,9Z,12Z,15Z,18Z,21Z)-tetracosahexaenoyl-CoA + FAD -> delta2-THA-CoA + FADH2 | peroxisome | - | V3C99_007326 or V3C99_009513 or V3C99_009514 | 11734209
MAR02511 | delta2-THA-CoA + H2O -> 3-hydroxy-THA-CoA | peroxisome | - | V3C99_005832 and V3C99_013502 and V3C99_013974 | 11734209
MAR02512 | 3-hydroxy-THA-CoA + NAD+ -> 3-keto-THA-CoA + H+ + NADH | peroxisome | - | V3C99_011642 and V3C99_013974 | 11734209
(4Z,7Z,10Z,13Z,16Z,19Z)-docosahexaenoyl-CoA:acetyl-CoA C-acyltransferase | 3-keto-THA-CoA + CoA -> (4Z,7Z,10Z,13Z,16Z,19Z)-docosahexaenoyl-CoA + acetyl-CoA | peroxisome | - | V3C99_015297 | 11734209
MAR02530 | H+ + linolenoyl-CoA + malonyl-CoA -> 3-oxoeicosa-cis,cis,cis-11,14,17-trienoyl-CoA + CO2 + CoA | cytosol | - | V3C99_007688 | 10970790
MAR02533 | 3-oxoeicosa-cis,cis,cis-11,14,17-trienoyl-CoA + H+ + NADPH -> (3S)-hydroxy-eicosa-cis,cis,cis-11,14,17-trienoyl-CoA + NADP+ | cytosol | - | V3C99_001435 | 10970790
MAR02535 | (3S)-hydroxy-eicosa-cis,cis,cis-11,14,17-trienoyl-CoA -> H2O + trans,cis,cis,cis-2,11,14,17-eicosatetraenoyl-CoA | cytosol | - | V3C99_009505 or V3C99_017723 | 10970790
MAR02537 | H+ + NADPH + trans,cis,cis,cis-2,11,14,17-eicosatetraenoyl-CoA -> (11Z,14Z,17Z)-eicosatrienoyl-CoA + NADP+ | cytosol | - | V3C99_012046 | 10970790
MAR02540 | (11Z,14Z,17Z)-eicosatrienoyl-CoA + H+ + malonyl-CoA -> 3-oxo-docosa-13,16,19-all-cis-trienoyl-CoA + CO2 + CoA | cytosol | - | V3C99_007688 | 10970790
MAR02541 | 3-oxo-docosa-13,16,19-all-cis-trienoyl-CoA + H+ + NADPH -> 3(S)-hydroxy-docosa-13,16,19-all-cis-trienoyl-CoA + NADP+ | cytosol | - | V3C99_001435 | 10970790
MAR02542 | 3(S)-hydroxy-docosa-13,16,19-all-cis-trienoyl-CoA -> H2O + trans,cis,cis,cis-2,13,16,19-docosatetraenoyl-CoA | cytosol | - | V3C99_009505 or V3C99_017723 | 10970790
MAR02543 | H+ + NADPH + trans,cis,cis,cis-2,13,16,19-docosatetraenoyl-CoA -> 13,16,19-docosatrienoyl-CoA + NADP+ | cytosol | - | V3C99_012046 | 10970790
MAR02545 | 5(S)-HEPE + H2O <-> 5(S)-HpEPE + 2 H+ | cytosol | - | - | 6330066
MAR02549 | 5(S)-HpEPE <-> H2O + leukotriene A5 | cytosol | - | - | 8847485
MAR02550 | H2O + leukotriene A5 -> 5,12-dihydroxy-(6E)-LTB5 | cytosol | - | - | 8847485
MAR02551 | H2O + leukotriene A5 <-> leukotriene B5 | cytosol | - | V3C99_009824 | 6330066, 6096400
MAR02546 | 5(S)-HEPE + NADP+ <-> 5-oxo-EPE + H+ + NADPH | cytosol | - | V3C99_005646 or V3C99_007878 or V3C99_010623 | 8847485
MAR02548 | 5(S)-HEPE + NADP+ <-> 5-oxo-EPE + H+ + NADPH | peroxisome | - | V3C99_005646 or V3C99_007878 or V3C99_010623 | 8847485
MAR02556 | H2O + leukotriene C5 <-> glutamate + leukotriene D5 | cytosol | - | V3C99_005104 | 6096400, 6330066
MAR02559 | 15(S)-HEPE + H2O <-> 15(S)-HpEPE + 2 H+ | cytosol | - | - | 11034610
MAR02560 | 15(R)-HEPE + H2O <-> 15(R)-HpEPE + 2 H+ | cytosol | - | - | -
MAR02558 | 15(R)-HpEPE -> 15(S)-HpEPE | cytosol | - | - | -
MAR02562 | 5(S),6(S)-epoxy-15(R)-HEPE + H2O -> 15-epi-lipoxin B5 | cytosol | - | V3C99_016268 | 11034610
MAR02563 | 5(S),6(S)-epoxy-15(R)-HEPE + H2O -> 15-epi-lipoxin A5 | cytosol | - | V3C99_016268 | 11034610
MAR02567 | 15(R)-HEPE + H2O <-> 15(R)-HpEPE + 2 H+ | nucleus | - | - | -
MAR02571 | 15(R)-HEPE + H2O <-> 15(R)-HpEPE + 2 H+ | endoplasmic reticulum | - | - | -
MAR02573 | 5(S),6(S)-epoxy-15(R)-HEPE + H2O -> 15-epi-lipoxin A5 | endoplasmic reticulum | - | V3C99_016268 | 11034610
MAR02574 | 5(S),6(S)-epoxy-15(R)-HEPE + H2O -> 15-epi-lipoxin B5 | endoplasmic reticulum | - | V3C99_016268 | 11034610
MAR02577 | 15(R)-HEPE + H2O <-> 15(R)-HpEPE + 2 H+ | peroxisome | - | - | -
MAR02579 | 5(S),6(S)-epoxy-15(R)-HEPE + H2O -> 15-epi-lipoxin A5 | peroxisome | - | V3C99_016268 | 11034610
MAR02580 | 5(S),6(S)-epoxy-15(R)-HEPE + H2O -> 15-epi-lipoxin B5 | peroxisome | - | V3C99_016268 | 11034610
MAR02581 | EPA + H+ + NADPH + 2 O2 -> H2O + NADP+ + PGH3 | cytosol | - | V3C99_016534 | -
MAR02583 | PGH3 <-> prostaglandin E3 | cytosol | - | V3C99_001974 or V3C99_018914 | 12234478
MAR02582 | EPA + H+ + NADPH + 2 O2 -> H2O + NADP+ + PGH3 | nucleus | - | V3C99_016534 | -
MAR02584 | PGH3 <-> prostaglandin E3 | nucleus | - | V3C99_001974 or V3C99_018914 | 12234478
MAR02587 | 5,12,18R-TriHEPE <-> 5,6-epoxy,(18R)-HEPE + H2O | cytosol | - | - | 11034610

Subsystem: Omega-3 fatty acid metabolism